Organism: Sinorhizobium americanum. Proteins placed by automatic annotation (unreviewed entries).

Sub-pathway: XMP from xanthine
Step 1 of 1: xanthine phosphoribosyltransferase (EC 2.4.2.22); hypoxanthine phosphoribosyltransferase (EC 2.4.2.8). Genes: gpt (SAMCFNEI73_Ch1754, A0A1L3LLU3)
  XMP + diphosphate = xanthine + 5-phospho-alpha-D-ribose 1-diphosphate [RHEA:10800]
  IMP + diphosphate = hypoxanthine + 5-phospho-alpha-D-ribose 1-diphosphate [RHEA:17973]
  GMP + diphosphate = guanine + 5-phospho-alpha-D-ribose 1-diphosphate [RHEA:25424]

Pathway: XMP biosynthesis via salvage pathway (purine metabolism) in Sinorhizobium americanum.
